Dimethylallyl diphosphate biosynthesis in Pseudoclavibacter endophyticus

Class: Isoprenoid biosynthesis. Proteins placed by automatic annotation (unreviewed entries).

Sub-pathway: dimethylallyl diphosphate from (2E)-4-hydroxy-3-methylbutenyl diphosphate
Step 1 of 1: 4-hydroxy-3-methylbut-2-enyl diphosphate reductase (EC 1.17.7.4). Genes: ispH (F8O04_05485, A0A6H9WFF4)
  isopentenyl diphosphate + 2 oxidized [2Fe-2S]-[ferredoxin] + H2O = (2E)-4-hydroxy-3-methylbut-2-enyl diphosphate + 2 reduced [2Fe-2S]-[ferredoxin] + 2 H(+) [RHEA:24488]
  dimethylallyl diphosphate + 2 oxidized [2Fe-2S]-[ferredoxin] + H2O = (2E)-4-hydroxy-3-methylbut-2-enyl diphosphate + 2 reduced [2Fe-2S]-[ferredoxin] + 2 H(+) [RHEA:24825]
